D-ribose degradation in Candidatus Brevifilum fermentans

Class: Carbohydrate metabolism. Proteins placed by automatic annotation (unreviewed entries).

Sub-pathway: D-ribose 5-phosphate from beta-D-ribopyranose
Step 2 of 2: ribokinase (EC 2.7.1.15). Genes: rbsK (CFX1CAM_0642, A0A1Y6K4C7)
  D-ribose + ATP = D-ribose 5-phosphate + ADP + H(+) [RHEA:13697]
